Porphyrin metabolism - Marinobacter salarius
KEGG pathway msr00860
Organism: Marinobacter salarius (Prokaryotes > Bacteria > other Gammaproteobacteria > Marinobacter)
Derived from the reference map by orthology, which does not show that the pathway is active here.
Class: Metabolism > Metabolism of cofactors and vitamins

## Heme biosynthesis, plants and bacteria, glutamate => heme (module M00121, partly present)
Step 1: L-Glutamate => L-Glutamyl-tRNA(Glu). tRNA(Glu) + L-Glutamate + ATP <=> L-Glutamyl-tRNA(Glu) + Diphosphate + AMP (R05578, EC 6.1.1.17). Catalysed by glutamyl-tRNA synthetase: AU15_10300.
Step 2: L-Glutamyl-tRNA(Glu) => (S)-4-Amino-5-oxopentanoate. Reaction R04109. No gene is listed for this step.
Step 3: (S)-4-Amino-5-oxopentanoate => 5-Aminolevulinate. Reaction R02272. No gene is listed for this step.
Step 4: 5-Aminolevulinate => Porphobilinogen. Reaction R00036. No gene is listed for this step.
Step 5: Porphobilinogen => Hydroxymethylbilane. 4 Porphobilinogen + H2O <=> Hydroxymethylbilane + 4 Ammonia (R00084, EC 2.5.1.61). Catalysed by hydroxymethylbilane synthase: AU15_03345.
Step 6: Hydroxymethylbilane => Uroporphyrinogen III. Hydroxymethylbilane <=> Uroporphyrinogen III + H2O (R03165, EC 4.2.1.75). Catalysed by uroporphyrinogen-III synthase: AU15_03340.
Step 7: Uroporphyrinogen III => Coproporphyrinogen III. Uroporphyrinogen III <=> Coproporphyrinogen III + 4 CO2 (R03197, EC 4.1.1.37). Catalysed by uroporphyrinogen decarboxylase: hemE (AU15_17900).
Step 8: Coproporphyrinogen III => Protoporphyrinogen IX. Coproporphyrinogen III + Oxygen <=> Protoporphyrinogen IX + 2 CO2 + 2 H2O (R03220, EC 1.3.3.3). Catalysed by coproporphyrinogen III oxidase: AU15_04275.
Step 9: Protoporphyrinogen IX => Protoporphyrin. Reaction R03222 or R09489 or R12605. No gene is listed for this step.
Step 10: Protoporphyrin => Heme. Protoporphyrin + Fe2+ <=> Heme + 2 H+ (R00310, EC 4.98.1.1). Catalysed by protoporphyrin/coproporphyrin ferrochelatase: hemH (AU15_07855).

## Cobalamin biosynthesis, cobyrinate a,c-diamide => cobalamin (module M00122, partly present)
Step 1: Cob(II)yrinate a,c diamide => Adenosyl cobyrinate a,c diamide. Reaction R12184. No gene is listed for this step.
Step 2: Adenosyl cobyrinate a,c diamide => Adenosyl cobyrinate hexaamide. Reaction R05225. No gene is listed for this step.
Step 3: Adenosyl cobyrinate hexaamide => Adenosyl cobinamide. Reaction R07302. No gene is listed for this step.
Step 4: Adenosyl cobinamide => Adenosyl cobinamide phosphate. Adenosyl cobinamide + ATP <=> Adenosyl cobinamide phosphate + ADP (R05221, EC 2.7.1.156). Catalysed by adenosylcobinamide kinase / adenosylcobinamide-phosphate guanylyltransferase: AU15_18985. Alternatively: Adenosyl cobinamide + GTP <=> Adenosyl cobinamide phosphate + GDP (R06558, EC 2.7.1.156). Catalysed by adenosylcobinamide kinase / adenosylcobinamide-phosphate guanylyltransferase: AU15_18985.
Step 5: Adenosyl cobinamide phosphate => Adenosine-GDP-cobinamide. Adenosyl cobinamide phosphate + GTP <=> Adenosine-GDP-cobinamide + Diphosphate (R05222, EC 2.7.7.62). Catalysed by adenosylcobinamide kinase / adenosylcobinamide-phosphate guanylyltransferase: AU15_18985.
Step 6: New starting compound: Dimethylbenzimidazole => N1-(5-Phospho-alpha-D-ribosyl)-5,6-dimethylbenzimidazole. Nicotinate D-ribonucleotide + Dimethylbenzimidazole <=> Nicotinate + N1-(5-Phospho-alpha-D-ribosyl)-5,6-dimethylbenzimidazole + H+ (R04148, EC 2.4.2.21). Catalysed by nicotinate-nucleotide--dimethylbenzimidazole phosphoribosyltransferase: AU15_18995.
Step 7: N1-(5-Phospho-alpha-D-ribosyl)-5,6-dimethylbenzimidazole => alpha-Ribazole. N1-(5-Phospho-alpha-D-ribosyl)-5,6-dimethylbenzimidazole + H2O <=> alpha-Ribazole + Orthophosphate (R04594, EC 3.1.3.73). Catalysed by alpha-ribazole phosphatase: AU15_18990.
Step 8: Adenosine-GDP-cobinamide + alpha-Ribazole => Cobamide coenzyme. Cobamide coenzyme + GMP <=> Adenosine-GDP-cobinamide + alpha-Ribazole (R05223, EC 2.7.8.26). Catalysed by adenosylcobinamide-GDP ribazoletransferase: AU15_19020.

## Further reactions
* Uroporphyrinogen III => Precorrin 2. 2 S-Adenosyl-L-methionine + Uroporphyrinogen III <=> 2 S-Adenosyl-L-homocysteine + Precorrin 2 (R03194, EC 2.1.1.107). Catalysed by uroporphyrin-III C-methyltransferase: AU15_03335.
* Sirohydrochlorin => Cobalt-sirohydrochlorin. Sirohydrochlorin + Cobalt ion <=> Cobalt-sirohydrochlorin + 2 H+ (R05807, EC 4.99.1.3). Catalysed by sirohydrochlorin cobaltochelatase: AU15_06995.
* Hydrogenobyrinate a,c diamide => Cob(II)yrinate a,c diamide. Hydrogenobyrinate a,c diamide + Cobalt ion + ATP + H2O <=> Cob(II)yrinate a,c diamide + Orthophosphate + ADP + H+ (R05227, EC 6.6.1.2). Catalysed by cobaltochelatase CobS: AU15_19705.
* Coproporphyrin III => Fe-coproporphyrin III. Fe-coproporphyrin III + 2 H+ <=> Coproporphyrin III + Fe2+ (R11329, EC 4.99.1.9). Catalysed by protoporphyrin/coproporphyrin ferrochelatase: hemH.
* Uroporphyrinogen I => Coproporphyrinogen I. Uroporphyrinogen I <=> Coproporphyrinogen I + 4 CO2 (R04972, EC 4.1.1.37). Catalysed by uroporphyrinogen decarboxylase: hemE.
* Fe2+ => Fe3+. Oxygen + 4 Fe2+ + 4 H+ <=> 4 Fe3+ + 2 H2O (R00078, EC 1.16.3.1). Catalysed by bacterioferritin: AU15_03185.
* Heme O => Heme A. Heme O + H2O + 2 Acceptor <=> Heme A + 2 Reduced acceptor (R07412, EC 1.17.99.9). Catalysed by heme a synthase: AU15_04400.
